Clusters of the STRING functional association network
Organism: Sinorhizobium americanum

ABC-type glycine betaine transport system, substrate-binding domain, and Amine transmembrane transporter activity: APG89914.1 (Amino acid ABC transporter substrate-binding protein); proV (ABC glycine betaine/L-proline transporter, ATPase subunit); proW (Glycine betaine transport system permease protein opuAB); prox (Glycine betaine-binding periplasmic protein Flags: Precursor); APG90065.1 (Proline racemase); APG90424.1 (Amino acid ABC-transporter permease protein); proW-3 (Glycine betaine/L-proline transport system permease ProW); opuA-2 (Glycine betaine transport ATP-binding protein OpuAA); APG91974.1 (Proline/glycine betaine ABC transporter, substrate-binding protein); opuA-3 (Glycine betaine transport system permease protein OpuAB); proV-2 (Glycine betaine/L-proline ABC transporter ATP-binding protein); APG92329.1 (ABC transporter substrate-binding protein); proW-4 (Glycine betaine/L-proline transport system permease ProW); proV-3 (Glycine betaine/L-proline ABC transporter ATP-binding protein); proW-5 (Glycine betaine/L-proline transport system permease protein proW); proW-6 (Glycine betaine/L-proline transport system permease protein ProW); proV-4 (Glycine betaine/proline ABC transporter (ATP-binding protein)); proX (Glycine betaine-binding periplasmic protein Flags: Precursor)
Mixed, incl. Amine transmembrane transporter activity, and NlpA lipoprotein: APG91974.1 (Proline/glycine betaine ABC transporter, substrate-binding protein); opuA-3 (Glycine betaine transport system permease protein OpuAB); proV-2 (Glycine betaine/L-proline ABC transporter ATP-binding protein); proW-5 (Glycine betaine/L-proline transport system permease protein proW); proW-6 (Glycine betaine/L-proline transport system permease protein ProW); proV-4 (Glycine betaine/proline ABC transporter (ATP-binding protein)); proX (Glycine betaine-binding periplasmic protein Flags: Precursor)
Substrate binding domain of ABC-type glycine betaine transport system, and Glycine betaine transport ATP-binding subunit: APG89914.1 (Amino acid ABC transporter substrate-binding protein); APG90424.1 (Amino acid ABC-transporter permease protein); proW-3 (Glycine betaine/L-proline transport system permease ProW); opuA-2 (Glycine betaine transport ATP-binding protein OpuAA); APG92329.1 (ABC transporter substrate-binding protein); proW-4 (Glycine betaine/L-proline transport system permease ProW); proV-3 (Glycine betaine/L-proline ABC transporter ATP-binding protein)
Mixed, incl. Malate/L-lactate dehydrogenase, and Glycine betaine transport ATP-binding subunit: APG90066.1 (Oxidoreductase YjmC); APG90067.1 (Hypothetical protein); opuA (Glycine betaine transport ATP-binding protein OpuAA); proW-2 (Glycine betaine/L-proline transport system permease ProW); APG90070.1 (Glycine betaine/L-proline ABC transporter, substrate-binding protein)
Mixed, incl. Histidine catabolic process, and Guanine metabolic process: dgdA (2,2-dialkylglycine decarboxylase); hutC (Histidine utilization repressor); hutF (Formiminoglutamate deiminase); hutH (Histidine ammonia-lyase HutH); APG92333.1 (Hypothetical protein); APG92496.1 (Amidohydrolase); APG92512.1 (N-formylglutamate amidohydrolase)
Mixed, incl. Amino acid ABC transporter, permease protein, 3-TM domain, and Ligand-gated channel activity: APG89845.1 (Extracellular amino acid solute-binding protein); hipO (Hippurate hydrolase HipO); occM (Octopine transport system permease protein OccM); hisQ (Histidine transport system permease HisQ); APG89883.1 (ABC transporter, periplasmic amino acid-binding protein); aotP (Arginine/ornithine transport ATP-binding protein AotP); APG89885.1 (HTH-type transcriptional regulator, TetR family); aspC-2 (Aspartate aminotransferase AspC); APG89888.1 (Hypothetical protein); APG90669.1 (Nucleoside-diphosphate-sugar epimerase); aapP (General L-amino acid transport ATP-binding protein AapP); aapM (General L-amino acid transport system permease protein AapM); aapQ (General L-amino acid transport system permease protein AapQ); aapJ (General L-amino acid-binding periplasmic protein AapJ); APG90909.1 (Hypothetical protein); hisJ (Histidine-binding periplasmic protein HisJ); nocM (Nopaline transport system permease protein NocM); APG91789.1 (LuxR family transcriptional regulator); APG91794.1 (Short chain dehydrogenase/reductase family oxidoreductase); APG92205.1 (Amino acid ABC transporter substrate-binding protein); APG92206.1 (Glutamate/glutamine/aspartate/asparagine transport system permease pro); APG92207.1 (Glutamate transport membrane-spanning protein); APG92208.1 (Glutamate/glutamine/aspartate/asparagine ABC transporter, ATP-binding ); APG92840.1 (Amino-acid permease protein YxeN); hisJ-2 (Histidine-binding protein HisJ); APG92907.1 (Extracellular solute-binding protein, family 3); APG92908.1 (Amino acid ABC transporter permease); tcyC (L-cystine import ATP-binding protein TcyC)
Amino acid ABC transporter, permease protein, 3-TM domain, and Ligand-gated channel activity: APG89845.1 (Extracellular amino acid solute-binding protein); hipO (Hippurate hydrolase HipO); occM (Octopine transport system permease protein OccM); hisQ (Histidine transport system permease HisQ); APG89883.1 (ABC transporter, periplasmic amino acid-binding protein); aotP (Arginine/ornithine transport ATP-binding protein AotP); aapP (General L-amino acid transport ATP-binding protein AapP); aapM (General L-amino acid transport system permease protein AapM); aapQ (General L-amino acid transport system permease protein AapQ); aapJ (General L-amino acid-binding periplasmic protein AapJ); hisJ (Histidine-binding periplasmic protein HisJ); nocM (Nopaline transport system permease protein NocM); APG92205.1 (Amino acid ABC transporter substrate-binding protein); APG92206.1 (Glutamate/glutamine/aspartate/asparagine transport system permease pro); APG92207.1 (Glutamate transport membrane-spanning protein); APG92208.1 (Glutamate/glutamine/aspartate/asparagine ABC transporter, ATP-binding ); APG92840.1 (Amino-acid permease protein YxeN); hisJ-2 (Histidine-binding protein HisJ); APG92907.1 (Extracellular solute-binding protein, family 3); APG92908.1 (Amino acid ABC transporter permease); tcyC (L-cystine import ATP-binding protein TcyC)
Ligand-gated channel activity, and Amino acid ABC transporter, permease protein, 3-TM domain: APG89845.1 (Extracellular amino acid solute-binding protein); hipO (Hippurate hydrolase HipO); occM (Octopine transport system permease protein OccM); hisQ (Histidine transport system permease HisQ); APG89883.1 (ABC transporter, periplasmic amino acid-binding protein); aotP (Arginine/ornithine transport ATP-binding protein AotP); hisJ (Histidine-binding periplasmic protein HisJ); nocM (Nopaline transport system permease protein NocM); APG92840.1 (Amino-acid permease protein YxeN); hisJ-2 (Histidine-binding protein HisJ); APG92907.1 (Extracellular solute-binding protein, family 3); APG92908.1 (Amino acid ABC transporter permease); tcyC (L-cystine import ATP-binding protein TcyC)
Ligand-gated channel activity, and ABC transporter membrane protein permease protein ArtM/GltK/GlnP/TcyL/YhdX-like: APG89845.1 (Extracellular amino acid solute-binding protein); APG92840.1 (Amino-acid permease protein YxeN); hisJ-2 (Histidine-binding protein HisJ); APG92907.1 (Extracellular solute-binding protein, family 3); APG92908.1 (Amino acid ABC transporter permease); tcyC (L-cystine import ATP-binding protein TcyC)
Amidohydrolase, and Amino acid ABC transporter, permease protein, 3-TM domain: hipO (Hippurate hydrolase HipO); occM (Octopine transport system permease protein OccM); hisQ (Histidine transport system permease HisQ); APG89883.1 (ABC transporter, periplasmic amino acid-binding protein); aotP (Arginine/ornithine transport ATP-binding protein AotP)
ABC transporter membrane protein permease protein ArtM/GltK/GlnP/TcyL/YhdX-like, and ABC-type amino acid transport system, ATPase component, HisP-type: aapP (General L-amino acid transport ATP-binding protein AapP); aapM (General L-amino acid transport system permease protein AapM); aapQ (General L-amino acid transport system permease protein AapQ); aapJ (General L-amino acid-binding periplasmic protein AapJ); APG92205.1 (Amino acid ABC transporter substrate-binding protein); APG92206.1 (Glutamate/glutamine/aspartate/asparagine transport system permease pro); APG92207.1 (Glutamate transport membrane-spanning protein); APG92208.1 (Glutamate/glutamine/aspartate/asparagine ABC transporter, ATP-binding )
Mixed, incl. Glycine betaine transport, and BetI-type transcriptional repressor, C-terminal: APG89885.1 (HTH-type transcriptional regulator, TetR family); aspC-2 (Aspartate aminotransferase AspC); APG89888.1 (Hypothetical protein); APG90669.1 (Nucleoside-diphosphate-sugar epimerase); APG91789.1 (LuxR family transcriptional regulator); APG91794.1 (Short chain dehydrogenase/reductase family oxidoreductase)
Mixed, incl. Nickel cation transmembrane transporter activity, and Solute-binding protein family 5: APG89542.1 (Extracellular solute-binding protein, family 5); APG89543.1 (Inner membrane ABC transporter permease protein YejB); APG89544.1 (Inner membrane ABC transporter permease protein YejE); APG89545.1 (ABC transporter ATP-binding protein YejF); rirA (Iron-responsive transcriptional regulator); APG90085.1 (Dipeptide-binding ABC transporter, periplasmic substrate-binding compo); dppA (Periplasmic dipeptide transport protein DppA); dppB (Dipeptide transport system permease DppB); dppC (Dipeptide transport system permease DppC); dppD (Dipeptide transport ATP-binding protein DppD); dppF (Dipeptide transport ATP-binding protein DppF); APG90091.1 (Endoribonuclease L-PSP); APG91041.1 (Peptide ABC transporter substrate-binding protein); dppA-2 (Periplasmic dipeptide transport protein DppA); gsiC (Glutathione transport system permease GsiC); dppC-2 (Dipeptide transport system permease DppC); gsiA (Glutathione import ATP-binding protein GsiA); oppF (Oligopeptide transport ATP-binding protein YkfD); oppD (Oligopeptide transport ATP-binding protein OppD); dppC-3 (Dipeptide transport system permease DppC); dppB-2 (Dipeptide transport system permease DppB); ddpA (D,D-dipeptide-binding periplasmic protein DdpA)
Nickel cation transmembrane transporter activity, and Solute-binding protein family 5: dppA (Periplasmic dipeptide transport protein DppA); dppB (Dipeptide transport system permease DppB); dppC (Dipeptide transport system permease DppC); dppD (Dipeptide transport ATP-binding protein DppD); dppF (Dipeptide transport ATP-binding protein DppF); APG91041.1 (Peptide ABC transporter substrate-binding protein); dppA-2 (Periplasmic dipeptide transport protein DppA); gsiC (Glutathione transport system permease GsiC); dppC-2 (Dipeptide transport system permease DppC); gsiA (Glutathione import ATP-binding protein GsiA); oppF (Oligopeptide transport ATP-binding protein YkfD); oppD (Oligopeptide transport ATP-binding protein OppD); dppC-3 (Dipeptide transport system permease DppC); dppB-2 (Dipeptide transport system permease DppB); ddpA (D,D-dipeptide-binding periplasmic protein DdpA)
Nickel cation transmembrane transporter activity, and Solute-binding protein family 5: APG91041.1 (Peptide ABC transporter substrate-binding protein); dppA-2 (Periplasmic dipeptide transport protein DppA); gsiC (Glutathione transport system permease GsiC); dppC-2 (Dipeptide transport system permease DppC); gsiA (Glutathione import ATP-binding protein GsiA); oppF (Oligopeptide transport ATP-binding protein YkfD); oppD (Oligopeptide transport ATP-binding protein OppD); dppC-3 (Dipeptide transport system permease DppC); dppB-2 (Dipeptide transport system permease DppB); ddpA (D,D-dipeptide-binding periplasmic protein DdpA)
Nickel cation transmembrane transporter activity, and Nickel cation transport: oppF (Oligopeptide transport ATP-binding protein YkfD); oppD (Oligopeptide transport ATP-binding protein OppD); dppC-3 (Dipeptide transport system permease DppC); dppB-2 (Dipeptide transport system permease DppB); ddpA (D,D-dipeptide-binding periplasmic protein DdpA)
DNA polymerase complex: dnaX (DNA polymerase III subunit tau); dnaN (DNA polymerase III subunit beta); APG90531.1 (DNA polymerase III chi subunit HolC); APG91280.1 (DNA polymerase III subunit delta); holA (DNA polymerase III subunit delta)
Peptide transport, and Nickel cation transmembrane transporter activity: dppA (Periplasmic dipeptide transport protein DppA); dppB (Dipeptide transport system permease DppB); dppC (Dipeptide transport system permease DppC); dppD (Dipeptide transport ATP-binding protein DppD); dppF (Dipeptide transport ATP-binding protein DppF)
Mixed, incl. ABC transporter, TroCD-like, and Zinc ion transport: fur-3 (Zinc uptake transcriptional regulator protein); znuB (High-affinity zinc uptake system membrane protein ZnuB); znuC (Zinc import ATP-binding protein ZnuC); znuA (High-affinity zinc uptake system protein ZnuA); fur-2 (Ferric uptake regulation protein Fur); APG92723.1 (Periplasmic chelated iron-binding protein YfeA); APG92724.1 (Iron transport protein, ATP-binding component); APG92725.1 (Chelated iron transport system membrane protein YfeC); APG92726.1 (Iron transport system membrane protein); APG92727.1 (Hypothetical protein)
ABC transporter, TroCD-like, and Ferric-uptake regulator, C-terminal domain: fur-2 (Ferric uptake regulation protein Fur); APG92723.1 (Periplasmic chelated iron-binding protein YfeA); APG92724.1 (Iron transport protein, ATP-binding component); APG92725.1 (Chelated iron transport system membrane protein YfeC); APG92726.1 (Iron transport system membrane protein)
Mixed, incl. Iron ion homeostasis, and Polyamine binding: APG89643.1 (Exported protein); APG89646.1 (Iron-regulated protein A precursor); APG89647.1 (Thiol oxidoreductase with 2 cytochrome c heme-binding site); APG89648.1 (Iron-regulated protein A precursor); potF (Putrescine-binding periplasmic protein PotF); potG (Putrescine transport ATP-binding protein PotG); potH (Putrescine transport system permease PotH); potI (Putrescine transport system permease PotI); APG90053.1 (ABC transporter permease); futA (Iron uptake protein A1); nspS (Spermidine/putrescine ABC transporter periplasmic spermidine/putrescin); APG90251.1 (Pirin-related protein); APG90336.1 (Additional periplasmic component NikK of nickel ECF transporter); azoR (FMN-dependent NADH-azoreductase AzoR); potA (Spermidine/putrescine import ATP-binding protein PotA); potA-2 (Spermidine/putrescine import ATP-binding protein PotA); APG91614.1 (ABC transporter substrate-binding protein); APG91625.1 (ABC transporter substrate-binding protein); APG91784.1 (Periplasmic binding ABC transporter); APG91785.1 (Transport system permease); APG91786.1 (Binding-protein-dependent transport system inner membrane protein); potA-3 (Spermidine/putrescine import ATP-binding protein PotA); potA-4 (PotA, ABC-type spermidine/putrescine transport system, ATPase componen); potD (PotD, Spermidine/putrescine-binding periplasmic protein PotD); potB (ABC-type spermidine/putrescine transport system, permease component I ); potC (PotC, ABC-type spermidine/putrescine transport system, permease compon); APG91809.1 (HTH-type transcriptional regulator YybE); APG91810.1 (ABC transporter periplasmic-binding protein YdcS); APG91811.1 (ABC transporter ATP-binding protein YdcT); APG91812.1 (Inner membrane ABC transporter permease protein YdcU); APG91813.1 (Inner membrane ABC transporter permease protein YdcV); APG92136.1 (NADPH-dependent FMN reductase); mhqA (Ring-cleaving dioxygenase MhqA); APG92138.1 (5-aminopentanamidase / Omega amidase); APG92139.1 (Binding-protein-dependent transport system inner membrane protein); APG92140.1 (ABC transporter permease); potA-5 (Spermidine/putrescine import ATP-binding protein PotA); APG92142.1 (ABC transporter substrate-binding protein); speB-2 (Agmatinase SpeB); gcvA-5 (Glycine cleavage system transcriptional activator); aspC-3 (Aspartate aminotransferase AspC)
Mixed, incl. Iron ion homeostasis, and Polyamine binding: APG89643.1 (Exported protein); APG89646.1 (Iron-regulated protein A precursor); APG89647.1 (Thiol oxidoreductase with 2 cytochrome c heme-binding site); APG89648.1 (Iron-regulated protein A precursor); potF (Putrescine-binding periplasmic protein PotF); potG (Putrescine transport ATP-binding protein PotG); potH (Putrescine transport system permease PotH); potI (Putrescine transport system permease PotI); APG90053.1 (ABC transporter permease); futA (Iron uptake protein A1); nspS (Spermidine/putrescine ABC transporter periplasmic spermidine/putrescin); APG90336.1 (Additional periplasmic component NikK of nickel ECF transporter); potA (Spermidine/putrescine import ATP-binding protein PotA); potA-2 (Spermidine/putrescine import ATP-binding protein PotA); APG91614.1 (ABC transporter substrate-binding protein); APG91625.1 (ABC transporter substrate-binding protein); APG91784.1 (Periplasmic binding ABC transporter); APG91785.1 (Transport system permease); APG91786.1 (Binding-protein-dependent transport system inner membrane protein); potA-3 (Spermidine/putrescine import ATP-binding protein PotA); potA-4 (PotA, ABC-type spermidine/putrescine transport system, ATPase componen); potD (PotD, Spermidine/putrescine-binding periplasmic protein PotD); potB (ABC-type spermidine/putrescine transport system, permease component I ); potC (PotC, ABC-type spermidine/putrescine transport system, permease compon); APG91809.1 (HTH-type transcriptional regulator YybE); APG91810.1 (ABC transporter periplasmic-binding protein YdcS); APG91811.1 (ABC transporter ATP-binding protein YdcT); APG91812.1 (Inner membrane ABC transporter permease protein YdcU); APG91813.1 (Inner membrane ABC transporter permease protein YdcV); APG92138.1 (5-aminopentanamidase / Omega amidase); APG92139.1 (Binding-protein-dependent transport system inner membrane protein); APG92140.1 (ABC transporter permease); potA-5 (Spermidine/putrescine import ATP-binding protein PotA); APG92142.1 (ABC transporter substrate-binding protein)
Mixed, incl. Polyamine binding, and ABC-type ferric iron transporter activity: potF (Putrescine-binding periplasmic protein PotF); potG (Putrescine transport ATP-binding protein PotG); potH (Putrescine transport system permease PotH); potI (Putrescine transport system permease PotI); nspS (Spermidine/putrescine ABC transporter periplasmic spermidine/putrescin); APG91625.1 (ABC transporter substrate-binding protein); APG91784.1 (Periplasmic binding ABC transporter); APG91785.1 (Transport system permease); APG91786.1 (Binding-protein-dependent transport system inner membrane protein); potA-3 (Spermidine/putrescine import ATP-binding protein PotA); potA-4 (PotA, ABC-type spermidine/putrescine transport system, ATPase componen); potD (PotD, Spermidine/putrescine-binding periplasmic protein PotD); potB (ABC-type spermidine/putrescine transport system, permease component I ); potC (PotC, ABC-type spermidine/putrescine transport system, permease compon); APG91809.1 (HTH-type transcriptional regulator YybE); APG91810.1 (ABC transporter periplasmic-binding protein YdcS); APG91811.1 (ABC transporter ATP-binding protein YdcT); APG91812.1 (Inner membrane ABC transporter permease protein YdcU); APG91813.1 (Inner membrane ABC transporter permease protein YdcV); APG92138.1 (5-aminopentanamidase / Omega amidase); APG92139.1 (Binding-protein-dependent transport system inner membrane protein); APG92140.1 (ABC transporter permease); potA-5 (Spermidine/putrescine import ATP-binding protein PotA); APG92142.1 (ABC transporter substrate-binding protein)
Mixed, incl. Polyamine binding, and ABC-type polyamine transporter activity: potF (Putrescine-binding periplasmic protein PotF); potG (Putrescine transport ATP-binding protein PotG); potH (Putrescine transport system permease PotH); potI (Putrescine transport system permease PotI); nspS (Spermidine/putrescine ABC transporter periplasmic spermidine/putrescin); potA-4 (PotA, ABC-type spermidine/putrescine transport system, ATPase componen); potD (PotD, Spermidine/putrescine-binding periplasmic protein PotD); potB (ABC-type spermidine/putrescine transport system, permease component I ); potC (PotC, ABC-type spermidine/putrescine transport system, permease compon); APG91809.1 (HTH-type transcriptional regulator YybE); APG91810.1 (ABC transporter periplasmic-binding protein YdcS); APG91811.1 (ABC transporter ATP-binding protein YdcT); APG91812.1 (Inner membrane ABC transporter permease protein YdcU); APG91813.1 (Inner membrane ABC transporter permease protein YdcV); APG92138.1 (5-aminopentanamidase / Omega amidase); APG92139.1 (Binding-protein-dependent transport system inner membrane protein); APG92140.1 (ABC transporter permease); potA-5 (Spermidine/putrescine import ATP-binding protein PotA); APG92142.1 (ABC transporter substrate-binding protein)
Mixed, incl. Polyamine binding, and ABC-type polyamine transporter activity: potF (Putrescine-binding periplasmic protein PotF); potG (Putrescine transport ATP-binding protein PotG); potH (Putrescine transport system permease PotH); potI (Putrescine transport system permease PotI); nspS (Spermidine/putrescine ABC transporter periplasmic spermidine/putrescin); potA-4 (PotA, ABC-type spermidine/putrescine transport system, ATPase componen); potD (PotD, Spermidine/putrescine-binding periplasmic protein PotD); potB (ABC-type spermidine/putrescine transport system, permease component I ); potC (PotC, ABC-type spermidine/putrescine transport system, permease compon); APG92138.1 (5-aminopentanamidase / Omega amidase); APG92139.1 (Binding-protein-dependent transport system inner membrane protein); APG92140.1 (ABC transporter permease); potA-5 (Spermidine/putrescine import ATP-binding protein PotA); APG92142.1 (ABC transporter substrate-binding protein)
Spermidine/putrescine-binding periplasmic protein, and Spermidine/putrescine ABC transporter, ATP-binding subunit: nspS (Spermidine/putrescine ABC transporter periplasmic spermidine/putrescin); potA-4 (PotA, ABC-type spermidine/putrescine transport system, ATPase componen); potD (PotD, Spermidine/putrescine-binding periplasmic protein PotD); potB (ABC-type spermidine/putrescine transport system, permease component I ); potC (PotC, ABC-type spermidine/putrescine transport system, permease compon)
Mixed, incl. Uncharacterised protein family UPF0012, conserved site, and ABC-type polyamine transporter activity: APG92138.1 (5-aminopentanamidase / Omega amidase); APG92139.1 (Binding-protein-dependent transport system inner membrane protein); APG92140.1 (ABC transporter permease); potA-5 (Spermidine/putrescine import ATP-binding protein PotA); APG92142.1 (ABC transporter substrate-binding protein)
Mixed, incl. ABC-type polyamine transporter activity, and Spermidine/putrescine-binding periplasmic protein: APG91809.1 (HTH-type transcriptional regulator YybE); APG91810.1 (ABC transporter periplasmic-binding protein YdcS); APG91811.1 (ABC transporter ATP-binding protein YdcT); APG91812.1 (Inner membrane ABC transporter permease protein YdcU); APG91813.1 (Inner membrane ABC transporter permease protein YdcV)
Bacterial extracellular solute-binding protein, and ABC-type ferric iron transporter activity: APG91625.1 (ABC transporter substrate-binding protein); APG91784.1 (Periplasmic binding ABC transporter); APG91785.1 (Transport system permease); APG91786.1 (Binding-protein-dependent transport system inner membrane protein); potA-3 (Spermidine/putrescine import ATP-binding protein PotA)
Mixed, incl. Imelysin, and Ferric binding protein: APG89643.1 (Exported protein); APG89646.1 (Iron-regulated protein A precursor); APG89647.1 (Thiol oxidoreductase with 2 cytochrome c heme-binding site); APG89648.1 (Iron-regulated protein A precursor); APG90053.1 (ABC transporter permease); futA (Iron uptake protein A1); APG90336.1 (Additional periplasmic component NikK of nickel ECF transporter); potA (Spermidine/putrescine import ATP-binding protein PotA); potA-2 (Spermidine/putrescine import ATP-binding protein PotA); APG91614.1 (ABC transporter substrate-binding protein)
